MapMan bin: Multi-process regulation > Programmed Cell Death (PCD) system > PCD suppressor (BI-1)
Species: Lotus japonicus
Database: MapMan bin assignment (PLAZA 5.0)
Identifier: 27.2.3
Parent bin: Multi-process regulation > Programmed Cell Death (PCD) system

Genes assigned to this bin (2):
- Lj2g0011904
- Lj4g0000920
